L-serine biosynthesis in Dyadobacter luticola

Class: Amino-acid biosynthesis. Proteins placed by automatic annotation (unreviewed entries).

Sub-pathway: L-serine from 3-phospho-D-glycerate
Step 1 of 3: phosphoglycerate dehydrogenase (EC 1.1.1.95); 2-oxoglutarate reductase (EC 1.1.1.399). Genes: serA (FEN17_15375, A0A5R9KXH6)
  (2R)-3-phosphoglycerate + NAD(+) = 3-phosphooxypyruvate + NADH + H(+) [RHEA:12641]
  (R)-2-hydroxyglutarate + NAD(+) = 2-oxoglutarate + NADH + H(+) [RHEA:49612]
Step 2 of 3: phosphoserine transaminase (EC 2.6.1.52). Genes: FEN17_15380 (A0A5R9KX45), FEN17_17475 (A0A5R9KYK1)
  O-phospho-L-serine + 2-oxoglutarate = 3-phosphooxypyruvate + L-glutamate [RHEA:14329]
  4-(phosphooxy)-L-threonine + 2-oxoglutarate = (R)-3-hydroxy-2-oxo-4-phosphooxybutanoate + L-glutamate [RHEA:16573]
